Carbon fixation pathways in prokaryotes - Halorussus salilacus
KEGG pathway hayc00720
Organism: Halorussus salilacus (Prokaryotes > Archaea > Methanobacteriota > Halorussus)
Projected from a reference pathway through KEGG orthologs, so not all of it need apply to this organism.
Class: Metabolism > Energy metabolism

Carbon fixation is an important pathway for autotrophs living in various environments. Plants and cyanobacteria fix CO2 as organic compounds using solar energy mainly by the reductive pentose phosphate cycle (also called Calvin cycle, Calvin-Benson cycle, or Calvin-Benson-Bassham cycle). There are, at least, five additional carbon fixation pathways known to exist in autotrophic bacteria and archaea, which differ in reducing compounds, energy source, and oxygen sensitivity of enzymes. (i) The reductive citric acid cycle (Arnon-Buchanan cycle) is found in microaerophiles and anaerobes, such as green sulfur bacteria. In one complete turn of this cycle, four molecules of CO2 are fixed by the enzymes that are sensitive to oxygen, resulting in the production of one molecule of oxaloacetate, which is itself an intermediate of the cycle. (ii) The reductive acetyl-CoA pathway (Wood-Ljungdahl pathway) is found in strictly anaerobic bacteria and archaea (Proteobacteria, Planctomycetes, Spirochaetes, and Euryarchaeota), some of which are methane-forming. A bifunctional enzyme, carbon monoxide dehydrogenase/acetyl-CoA synthase, catalyzes the reactions from CO2 to CO and from CO2 to a methyl group, and then to generate acetyl-CoA. (iii) The 3-hydroxypropionate bicycle is found in some green non-sulphur bacteria of the family Chloroflexaceae. In one complete turn of this bicycle, three molecules of bicarbonate are converted into one molecule of pyruvate. In addition, this bicycle provides the secondary benefit of useful intermediates for biosynthesis: acetyl-CoA, glyoxylate, and succinyl-CoA. (iv) The hydroxypropionate-hydroxybutyrate cycle is found in aerobic Crenarchaeota, Acidianus, Metallosphaera, and Sulfolobales. Some of the intermediates and the carboxylation reactions are the same as in the 3-hydroxypropionate bicycle. One complete turn of this cycle generates two molecules of acetyl-CoA, one of which is reutilized in the the cycle and the other is removed for cell material biosynthesis. (v) The dicarboxylate-hydroxybutyrate cycle was named after its intermediates: succinate (a kind of dicarboxylate) and hydroxybutyrate. This cycle has been found only in Ignicoccus hospitals, a strictly anaerobic hyperthermophilic archaea. Recent genome study suggests that this cycle may exist in Desulfurococcales (to which Ignicoccus belongs) and Thermoproteales (a taxon close to the origin of archaea). The first half of the cycle, from acetyl-CoA to succinate-CoA, corresponds to the reductive citric acid cycle and the latter half of the cycle, from succinate-CoA to two molecules of acetyl-CoA, corresponds to the hydroxypropionate-hydroxybutyrate cycle.

## Reductive citrate cycle (Arnon-Buchanan cycle) (module M00173, partly present)
1. Acetyl-CoA => Pyruvate. 2 Reduced ferredoxin + Acetyl-CoA + CO2 + 2 H+ <=> 2 Oxidized ferredoxin + Pyruvate + CoA (R01196, EC 1.2.7.1, 1.2.7.11). Catalysed by pyruvate ferredoxin oxidoreductase alpha subunit: NGM10_02600; pyruvate ferredoxin oxidoreductase beta subunit: NGM10_02595; 2-oxoglutarate/2-oxoacid ferredoxin oxidoreductase subunit alpha: NGM10_04880; 2-oxoglutarate/2-oxoacid ferredoxin oxidoreductase subunit beta: NGM10_04885.
2. Pyruvate => Phosphoenolpyruvate. ATP + Pyruvate + H2O <=> AMP + Phosphoenolpyruvate + Orthophosphate (R00199, EC 2.7.9.2). Catalysed by pyruvate, water dikinase: ppsA (NGM10_05240).
3. Phosphoenolpyruvate => Oxaloacetate. Orthophosphate + Oxaloacetate <=> H2O + Phosphoenolpyruvate + CO2 (R00345, EC 4.1.1.31). Catalysed by phosphoenolpyruvate carboxylase: ppc (NGM10_10955).
4. Oxaloacetate => (S)-Malate. (S)-Malate + NAD+ <=> Oxaloacetate + NADH + H+ (R00342, EC 1.1.1.37). Catalysed by malate dehydrogenase: NGM10_08560.
5. (S)-Malate <=> Fumarate. (S)-Malate <=> Fumarate + H2O (R01082, EC 4.2.1.2). Catalysed by fumarate hydratase, class II: NGM10_02285.
6. Fumarate <=> Succinate. Quinone + Succinate <=> Hydroquinone + Fumarate (R02164, EC 1.3.5.1). Catalysed by succinate dehydrogenase flavoprotein subunit: NGM10_15275; succinate dehydrogenase iron-sulfur subunit: NGM10_15270; succinate dehydrogenase cytochrome b subunit: sdhC (NGM10_15260); succinate dehydrogenase membrane anchor subunit: NGM10_15265.
7. Succinate => Succinyl-CoA. ATP + Succinate + CoA <=> ADP + Orthophosphate + Succinyl-CoA (R00405, EC 6.2.1.5). Catalysed by succinyl-CoA synthetase alpha subunit: sucD (NGM10_13875); succinyl-CoA synthetase beta subunit: sucC (NGM10_13880).
8. Succinyl-CoA => 2-Oxoglutarate. 2 Reduced ferredoxin + Succinyl-CoA + CO2 + 2 H+ <=> 2 Oxidized ferredoxin + 2-Oxoglutarate + CoA (R01197, EC 1.2.7.11, 1.2.7.3). Catalysed by 2-oxoglutarate/2-oxoacid ferredoxin oxidoreductase subunit alpha: NGM10_04880; 2-oxoglutarate/2-oxoacid ferredoxin oxidoreductase subunit beta: NGM10_04885.
9. 2-Oxoglutarate => Isocitrate. Isocitrate + NADP+ <=> 2-Oxoglutarate + CO2 + NADPH + H+ (R00267, EC 1.1.1.42). Catalysed by isocitrate dehydrogenase: icd (NGM10_11315).
10. Isocitrate => cis-Aconitate. Isocitrate <=> cis-Aconitate + H2O (R01900, EC 4.2.1.3). Catalysed by aconitate hydratase A / 2-methylisocitrate dehydratase: NGM10_07435, acnA (NGM10_17425).
11. cis-Aconitate => Citrate. Citrate <=> cis-Aconitate + H2O (R01325, EC 4.2.1.3). Catalysed by aconitate hydratase A / 2-methylisocitrate dehydratase: NGM10_07435, acnA.
12. Citrate => (3S)-Citryl-CoA. Reaction R01322. No gene is listed for this step.
13. (3S)-Citryl-CoA => Oxaloacetate + Acetyl-CoA. Reaction R00354. No gene is listed for this step.

## Dicarboxylate-hydroxybutyrate cycle (module M00374, partly present)
1. Acetyl-CoA => Pyruvate. Reaction R01196 (NGM10_02600, NGM10_02595, NGM10_04880, NGM10_04885), as in step 1 of module M00173.
2. Pyruvate => Phosphoenolpyruvate. Reaction R00199 (ppsA), as in step 2 of module M00173.
3. Phosphoenolpyruvate => Oxaloacetate. Reaction R00345 (ppc), as in step 3 of module M00173.
4. Oxaloacetate => (S)-Malate. Reaction R00342 (NGM10_08560), as in step 4 of module M00173.
5. (S)-Malate <=> Fumarate. Reaction R01082 (NGM10_02285), as in step 5 of module M00173.
6. Fumarate <=> Succinate. Reaction R02164 (NGM10_15275, NGM10_15270, sdhC, NGM10_15265), as in step 6 of module M00173.
7. Succinate => Succinyl-CoA. Reaction R00405 (sucD, sucC), as in step 7 of module M00173.
8. Succinyl-CoA => Succinate semialdehyde. Reaction R09280. No gene is listed for this step.
9. Succinate semialdehyde => 4-Hydroxybutanoic acid. Reaction R09281. No gene is listed for this step.
10. 4-Hydroxybutanoic acid => 4-Hydroxybutyryl-CoA. Reaction R09279. No gene is listed for this step.
11. 4-Hydroxybutyryl-CoA => Crotonoyl-CoA. Reaction R10782. No gene is listed for this step.
12. Crotonoyl-CoA => (S)-3-Hydroxybutanoyl-CoA. (S)-3-Hydroxybutanoyl-CoA <=> Crotonoyl-CoA + H2O (R03026, EC 4.2.1.17). Catalysed by enoyl-CoA hydratase / 3-hydroxyacyl-CoA dehydrogenase: NGM10_13735.
13. (S)-3-Hydroxybutanoyl-CoA => Acetoacetyl-CoA. (S)-3-Hydroxybutanoyl-CoA + NAD+ <=> Acetoacetyl-CoA + NADH + H+ (R01975, EC 1.1.1.35). Catalysed by enoyl-CoA hydratase / 3-hydroxyacyl-CoA dehydrogenase: NGM10_13735.
14. Acetoacetyl-CoA => Acetyl-CoA. 2 Acetyl-CoA <=> CoA + Acetoacetyl-CoA (R00238, EC 2.3.1.9). Catalysed by acetyl-CoA C-acetyltransferase: NGM10_00265, NGM10_01410, NGM10_14950.

## Further reactions
  (S)-Methylmalonyl-CoA => (R)-Methylmalonyl-CoA. (R)-Methylmalonyl-CoA <=> (S)-Methylmalonyl-CoA (R02765, EC 5.1.99.1). Catalysed by methylmalonyl-CoA/ethylmalonyl-CoA epimerase: mce (NGM10_04870).
  (R)-Methylmalonyl-CoA <=> Succinyl-CoA (R00833, EC 5.4.99.2). Catalysed by methylmalonyl-CoA mutase, N-terminal domain: NGM10_03185, NGM10_04860; methylmalonyl-CoA mutase, C-terminal domain: NGM10_02710.
  Formate + Tetrahydrofolate => 10-Formyltetrahydrofolate. Tetrahydrofolate + Formate + ATP <=> ADP + Orthophosphate + 10-Formyltetrahydrofolate (R00943, EC 6.3.4.3). Catalysed by formate--tetrahydrofolate ligase: NGM10_07045.
  10-Formyltetrahydrofolate => 5,10-Methenyltetrahydrofolate. 5,10-Methenyltetrahydrofolate + H2O <=> 10-Formyltetrahydrofolate + H+ (R01655, EC 3.5.4.9). Catalysed by methylenetetrahydrofolate dehydrogenase (NADP+) / methenyltetrahydrofolate cyclohydrolase: NGM10_14270.
  5,10-Methenyltetrahydrofolate => 5,10-Methylenetetrahydrofolate. 5,10-Methylenetetrahydrofolate + NADP+ <=> 5,10-Methenyltetrahydrofolate + NADPH (R01220, EC 1.5.1.5). Catalysed by methylenetetrahydrofolate dehydrogenase (NADP+) / methenyltetrahydrofolate cyclohydrolase: NGM10_14270.
  Acetate => Acetyl-CoA. ATP + Acetate + CoA <=> AMP + Diphosphate + Acetyl-CoA (R00235, EC 6.2.1.1). Catalysed by acetyl-CoA synthetase: NGM10_01455, acs (NGM10_03095), NGM10_04305.
